2-deoxy-D-ribose 1-phosphate degradation in Halogeometricum borinquense DSM 11551

Class: Carbohydrate degradation. Proteins placed by automatic annotation (unreviewed entries).

Sub-pathway: D-glyceraldehyde 3-phosphate and acetaldehyde from 2-deoxy-alpha-D-ribose 1-phosphate
Step 2 of 2: deoxyribose-phosphate aldolase (EC 4.1.2.4). Genes: deoC (Hbor_09700, E4NPT1)
  2-deoxy-D-ribose 5-phosphate = D-glyceraldehyde 3-phosphate + acetaldehyde [RHEA:12821]
